Organism: Brachypodium distachyon
Source: MapMan bin assignment (PLAZA 5.0)

Genes assigned to this bin (1):
- LOC100841030 (protein N-terminal glutamine amidohydrolase)

MapMan bin: Protein homeostasis > ubiquitin-proteasome system > N-degron pathways > Arg/N-degron pathway > N-terminal modification > Nt-glutamine amidase (NTAQ)
Identifier: 19.2.1.2.1.3
Parent bin: Protein homeostasis > ubiquitin-proteasome system > N-degron pathways > Arg/N-degron pathway > N-terminal modification
